Phosphatidylcholine biosynthesis in Zygosaccharomyces rouxii

Class: Phospholipid metabolism. Proteins placed by automatic annotation (unreviewed entries).

Member: phosphatidyl-N-methylethanolamine N-methyltransferase (EC 2.1.1.71). Genes: ZYRO0G02222g (C5DZ83)
  a 1,2-diacyl-sn-glycero-3-phospho-N-methylethanolamine + S-adenosyl-L-methionine = a 1,2-diacyl-sn-glycero-3-phospho-N,N-dimethylethanolamine + S-adenosyl-L-homocysteine + H(+) [RHEA:32735]
  a 1,2-diacyl-sn-glycero-3-phospho-N,N-dimethylethanolamine + S-adenosyl-L-methionine = a 1,2-diacyl-sn-glycero-3-phosphocholine + S-adenosyl-L-homocysteine + H(+) [RHEA:32739]
